A KEGG organism pathway
Organism: Staphylococcus succinus (Prokaryotes > Bacteria > Bacilli > Staphylococcus)
The steps and any description are KEGG's general ones. This genome's genes are matched to them by orthology.
Only part of this genome's gene assignments is listed here.

[Reaction sequence 1 (genes listed for only part of it)]
Step 1: L-Valine <=> 3-Methyl-2-oxobutanoic acid. Reaction R01214.
Step 2: 3-Methyl-2-oxobutanoic acid => 2-Dehydropantoate. 5,10-Methylenetetrahydrofolate + 3-Methyl-2-oxobutanoic acid + H2O <=> Tetrahydrofolate + 2-Dehydropantoate (R01226, EC 2.1.2.11). Catalysed by 3-methyl-2-oxobutanoate hydroxymethyltransferase: panB (ACSSAF_00960).
Step 3: 2-Dehydropantoate <=> (R)-Pantoate. Reaction R02472.
Step 4: New starting compound: L-Aspartate => beta-Alanine. L-Aspartate <=> beta-Alanine + CO2 (R00489, EC 4.1.1.11). Catalysed by aspartate 1-decarboxylase: panD (ACSSAF_04945).
Step 5: (R)-Pantoate + beta-Alanine => Pantothenate. ATP + (R)-Pantoate + beta-Alanine <=> AMP + Diphosphate + Pantothenate (R02473, EC 6.3.2.1). Catalysed by pantoate--beta-alanine ligase: panC (ACSSAF_00965).

[Reaction sequence 2 (genes listed for only part of it)]
Step 1: Pantothenate => D-4'-Phosphopantothenate. ATP + Pantothenate <=> ADP + D-4'-Phosphopantothenate (R03018, EC 2.7.1.33). Catalysed by type I pantothenate kinase: coaA (ACSSAF_01405); type II pantothenate kinase: coaW (ACSSAF_03885).
Step 2: D-4'-Phosphopantothenate => (R)-4'-Phosphopantothenoyl-L-cysteine. Reaction R04230 or R04231.
Step 3: (R)-4'-Phosphopantothenoyl-L-cysteine => Pantetheine 4'-phosphate. Reaction R03269.
Step 4: Pantetheine 4'-phosphate <=> Dephospho-CoA. ATP + Pantetheine 4'-phosphate <=> Diphosphate + Dephospho-CoA (R03035, EC 2.7.7.3). Catalysed by pantetheine-phosphate adenylyltransferase: coaD (ACSSAF_08915).
Step 5: Dephospho-CoA => CoA. ATP + Dephospho-CoA <=> ADP + CoA (R00130, EC 2.7.1.24). Catalysed by dephospho-CoA kinase: coaE (ACSSAF_05710).

[Further reactions]
CoA + Apo-[acyl-carrier protein] => Acyl-carrier protein + Adenosine 3',5'-bisphosphate. CoA + Apo-[acyl-carrier protein] <=> Adenosine 3',5'-bisphosphate + Acyl-carrier protein (R01625, EC 2.7.8.7). Catalysed by holo-[acyl-carrier protein] synthase: acpS (ACSSAF_04145).
Pyruvate => (S)-2-Acetolactate. (S)-2-Acetolactate + CO2 <=> 2 Pyruvate (R00226, EC 2.2.1.6). Catalysed by acetolactate synthase I/III small subunit: ilvN (ACSSAF_04250).
(S)-2-Acetolactate => (R)-2,3-Dihydroxy-3-methylbutanoate. (R)-2,3-Dihydroxy-3-methylbutanoate + NADP+ <=> (S)-2-Acetolactate + NADPH + H+ (R04439, EC 1.1.1.86). Catalysed by ketol-acid reductoisomerase: ilvC (ACSSAF_04245).
(R)-2,3-Dihydroxy-3-methylbutanoate => 3-Methyl-2-oxobutanoic acid. (R)-2,3-Dihydroxy-3-methylbutanoate <=> 3-Methyl-2-oxobutanoic acid + H2O (R04441, EC 4.2.1.9). Catalysed by dihydroxy-acid dehydratase: ilvD (ACSSAF_04260), ilvD (ACSSAF_12130).
Pantetheine => Pantetheine 4'-phosphate. ATP + Pantetheine <=> ADP + Pantetheine 4'-phosphate (R02971, EC 2.7.1.33). Catalysed by type I pantothenate kinase: coaA; type II pantothenate kinase: coaW.
N-((R)-Pantothenoyl)-L-cysteine => (R)-4'-Phosphopantothenoyl-L-cysteine. ATP + N-((R)-Pantothenoyl)-L-cysteine <=> ADP + (R)-4'-Phosphopantothenoyl-L-cysteine (R04391, EC 2.7.1.33). Catalysed by type I pantothenate kinase: coaA; type II pantothenate kinase: coaW.

This pathway is Pantothenate and CoA biosynthesis - Staphylococcus succinus.
KEGG pathway ssuc00770
Class: Metabolism > Metabolism of cofactors and vitamins

[Modules complete in this genome]
Valine/isoleucine biosynthesis, pyruvate => valine / 2-oxobutanoate => isoleucine (M00019)
Pantothenate biosynthesis, valine/L-aspartate => pantothenate (M00119)
Coenzyme A biosynthesis, pantothenate => CoA (M00120)
